A KEGG organism pathway
Organism: Dickeya solani IPO 2222 (Prokaryotes > Bacteria > Enterobacteria > Dickeya)
The steps and any description are KEGG's general ones. This genome's genes are matched to them by orthology.

Reaction sequence 1
(1) GTP => 2,5-Diamino-6-(5-phospho-D-ribosylamino)pyrimidin-4(3H)-one. GTP + 4 H2O <=> Formate + 2,5-Diamino-6-(5-phospho-D-ribosylamino)pyrimidin-4(3H)-one + 2 Orthophosphate (R00425, EC 3.5.4.25). Catalysed by GTP cyclohydrolase II: ribA (A4U42_00460).
(2) 2,5-Diamino-6-(5-phospho-D-ribosylamino)pyrimidin-4(3H)-one => 5-Amino-6-(5'-phosphoribosylamino)uracil. 2,5-Diamino-6-(5-phospho-D-ribosylamino)pyrimidin-4(3H)-one + H2O <=> 5-Amino-6-(5'-phosphoribosylamino)uracil + Ammonia (R03459, EC 3.5.4.26). Catalysed by diaminohydroxyphosphoribosylaminopyrimidine deaminase / 5-amino-6-(5-phosphoribosylamino)uracil reductase: ribD (A4U42_14405).
(3) 5-Amino-6-(5'-phosphoribosylamino)uracil => 5-Amino-6-(5'-phospho-D-ribitylamino)uracil. 5-Amino-6-(5'-phospho-D-ribitylamino)uracil + NADP+ <=> 5-Amino-6-(5'-phosphoribosylamino)uracil + NADPH + H+ (R03458, EC 1.1.1.193). Catalysed by diaminohydroxyphosphoribosylaminopyrimidine deaminase / 5-amino-6-(5-phosphoribosylamino)uracil reductase: ribD.
(4) 5-Amino-6-(5'-phospho-D-ribitylamino)uracil => 5-Amino-6-(1-D-ribitylamino)uracil. 5-Amino-6-(5'-phospho-D-ribitylamino)uracil + H2O <=> 5-Amino-6-(1-D-ribitylamino)uracil + Orthophosphate (R07280, EC 3.1.3.104). Catalysed by FMN hydrolase / 5-amino-6-(5-phospho-D-ribitylamino)uracil phosphatase: A4U42_07465.
(5) New starting compound: D-Ribulose 5-phosphate => L-3,4-Dihydroxybutan-2-one 4-phosphate. D-Ribulose 5-phosphate <=> L-3,4-Dihydroxybutan-2-one 4-phosphate + Formate (R07281, EC 4.1.99.12). Catalysed by 3,4-dihydroxy 2-butanone 4-phosphate synthase: ribB (A4U42_13345).
(6) 5-Amino-6-(1-D-ribitylamino)uracil + L-3,4-Dihydroxybutan-2-one 4-phosphate => 6,7-Dimethyl-8-(D-ribityl)lumazine. 5-Amino-6-(1-D-ribitylamino)uracil + L-3,4-Dihydroxybutan-2-one 4-phosphate <=> 6,7-Dimethyl-8-(D-ribityl)lumazine + 2 H2O + Orthophosphate (R04457, EC 2.5.1.78). Catalysed by 6,7-dimethyl-8-ribityllumazine synthase: ribH (A4U42_14410).
(7) 6,7-Dimethyl-8-(D-ribityl)lumazine => Riboflavin. 2 6,7-Dimethyl-8-(D-ribityl)lumazine <=> Riboflavin + 5-Amino-6-(1-D-ribitylamino)uracil (R00066, EC 2.5.1.9). Catalysed by riboflavin synthase: A4U42_00545.
(8) Riboflavin => FMN. ATP + Riboflavin <=> ADP + FMN (R00549, EC 2.7.1.26). Catalysed by riboflavin kinase / FMN adenylyltransferase: A4U42_05800.
(9) FMN => FAD. ATP + FMN <=> Diphosphate + FAD (R00161, EC 2.7.7.2). Catalysed by riboflavin kinase / FMN adenylyltransferase: A4U42_05800.

Further reactions
- FMN => Riboflavin. FMN + H2O <=> Riboflavin + Orthophosphate (R00548, EC 3.1.3.102, 3.1.3.2). Catalysed by 4-phytase / acid phosphatase: A4U42_08550; FMN hydrolase / 5-amino-6-(5-phospho-D-ribitylamino)uracil phosphatase: A4U42_07465.
- Riboflavin => Reduced riboflavin. Reduced riboflavin + NADP+ <=> Riboflavin + NADPH + H+ (R05707, EC 1.5.1.41). Catalysed by NAD(P)H-flavin reductase: fre (A4U42_10115).
- FMN => Reduced FMN. Reduced FMN + NAD+ <=> FMN + NADH + H+ (R05705, EC 1.5.1.41). Catalysed by NAD(P)H-flavin reductase: fre.
- Dimethylallyl phosphate + Reduced FMN => Prenylated FMNH2. Dimethylallyl phosphate + Reduced FMN <=> Prenylated FMNH2 + Orthophosphate (R11225, EC 2.5.1.129). Catalysed by flavin prenyltransferase: A4U42_02000.
- FMN => Reduced FMN. Reduced FMN + NADP+ <=> FMN + NADPH + H+ (R05706, EC 1.5.1.38). Catalysed by FMN reductase: A4U42_00715.
- Riboflavin => Reduced riboflavin. Reduced riboflavin + NAD+ <=> Riboflavin + NADH + H+ (R09750, EC 1.5.1.41). Catalysed by NAD(P)H-flavin reductase: fre.
- Dimethylallyl diphosphate => Dimethylallyl phosphate. Dimethylallyl diphosphate + H2O <=> Dimethylallyl phosphate + Orthophosphate (R12896, EC 3.6.1.-). Catalysed by ADP-ribose diphosphatase: nudF (A4U42_10865); phosphatase NudJ: A4U42_20455.
- Prenol => Dimethylallyl phosphate. Prenol + ATP <=> Dimethylallyl phosphate + ADP (R12897, EC 2.7.1.-). Catalysed by hydroxyethylthiazole kinase: A4U42_02955.

Compounds on the reference map, across all species
FAD; GTP; FMN; D-Ribulose 5-phosphate; Dimethylallyl diphosphate; Riboflavin; Ribitol; Reduced riboflavin; 5-Amino-6-(5'-phosphoribosylamino)uracil; 2,5-Diamino-6-(5-phospho-D-ribosylamino)pyrimidin-4(3H)-one; FADH2; Prenol; Lumichrome; Reduced FMN; Dimethylbenzimidazole; 6,7-Dimethyl-8-(D-ribityl)lumazine; 5-Amino-6-(5'-phospho-D-ribitylamino)uracil; 5-Amino-6-(1-D-ribitylamino)uracil; 7-Hydroxy-6-methyl-8-ribityllumazine; L-3,4-Dihydroxybutan-2-one 4-phosphate; 2-Amino-5-formylamino-6-(5-phospho-D-ribosylamino)pyrimidin-4(3H)-one; 2,5-Diamino-6-(5-phospho-D-ribitylamino)pyrimidin-4(3H)-one; Dimethylallyl phosphate; Prenylated FMNH2

Name of this pathway: Riboflavin metabolism - Dickeya solani IPO 2222
KEGG pathway dso00740
Class: Metabolism > Metabolism of cofactors and vitamins

Modules complete in this genome
- Riboflavin biosynthesis, plants and bacteria, GTP => riboflavin/FMN/FAD (M00125)

Related pathways
- Pentose phosphate pathway; Pentose and glucuronate interconversions; Purine metabolism; Porphyrin metabolism; Terpenoid backbone biosynthesis
